AGORA2 Ochrobactrum intermedium LMG 3301: Selenoamino acid metabolism
Organism: Ochrobactrum intermedium LMG 3301
3 reactions and 3 genes.
Reactions are grouped by the subsystem they have in other AGORA2 strains.

1. Se-Adenosylselenohomocysteine Hydrolase, EC 3.3.1.1
   Water + Se-Adenosylselenohomocysteine => Adenosine + Selenohomocysteine  (cytoplasm)
   Genes: g.2725.peg.953

2. Selanocystathionine Beta-Synthase, EC 4.2.1.22
   Selenohomocysteine + L-serine => Water + Selenocystathionine  (cytoplasm)
   Genes: g.2725.peg.146

3. Selenophosphate Synthase, EC 2.7.9.3
   ATP + Water + Selenide => AMP + hydrogenphosphate + Selenophosphate  (cytoplasm)
   Genes: g.2725.peg.1834

Genes: g.2725.peg.953, g.2725.peg.146, g.2725.peg.1834